Glycolysis in Borborobacter arsenicus

Class: Carbohydrate degradation. Proteins placed by automatic annotation (unreviewed entries).

Sub-pathway: D-glyceraldehyde 3-phosphate and glycerone phosphate from D-glucose
Step 2 of 4: glucose-6-phosphate isomerase (EC 5.3.1.9). Genes: pgi (EET67_04185, A0A432V9I4)
  alpha-D-glucose 6-phosphate = beta-D-fructose 6-phosphate [RHEA:11816]
Step 3 of 4: diphosphate--fructose-6-phosphate 1-phosphotransferase (EC 2.7.1.90). Genes: pfp (EET67_12035, A0A432V5G1)
  beta-D-fructose 6-phosphate + diphosphate = beta-D-fructose 1,6-bisphosphate + phosphate + H(+) [RHEA:13613]
Step 4 of 4: fructose-bisphosphate aldolase (EC 4.1.2.13). Genes: EET67_17455 (A0A432V317), EET67_15135 (A0A432V478), EET67_07020 (A0A432V8A4)
  beta-D-fructose 1,6-bisphosphate = D-glyceraldehyde 3-phosphate + dihydroxyacetone phosphate [RHEA:14729]

Sub-pathway: D-glyceraldehyde 3-phosphate from glycerone phosphate
Step 1 of 1: triose-phosphate isomerase (EC 5.3.1.1). Genes: tpiA (EET67_00155, A0A432VB23)
  D-glyceraldehyde 3-phosphate = dihydroxyacetone phosphate [RHEA:18585]

Sub-pathway: pyruvate from D-glyceraldehyde 3-phosphate
Step 2 of 5: phosphoglycerate kinase (EC 2.7.2.3). Genes: pgk (EET67_07015, A0A432V895)
  (2R)-3-phosphoglycerate + ATP = (2R)-3-phospho-glyceroyl phosphate + ADP [RHEA:14801]
Step 3 of 5: phosphoglycerate mutase (2,3-diphosphoglycerate-dependent) (EC 5.4.2.11); phosphoglycerate mutase (2,3-diphosphoglycerate-independent) (EC 5.4.2.12). Genes: gpmA (EET67_07440, A0A432V8H8)
  (2R)-2-phosphoglycerate = (2R)-3-phosphoglycerate [RHEA:15901]
Step 4 of 5: phosphopyruvate hydratase (EC 4.2.1.11). Genes: eno (EET67_00110, A0A432VB20)
  (2R)-2-phosphoglycerate = phosphoenolpyruvate + H2O [RHEA:10164]
Step 5 of 5: pyruvate kinase (EC 2.7.1.40). Genes: pyk (EET67_10865, A0A432V6N1)
  pyruvate + ATP = phosphoenolpyruvate + ADP + H(+) [RHEA:18157]
